Phytoene biosynthesis in Streptomyces mexicanus

Class: Carotenoid biosynthesis. Proteins placed by automatic annotation (unreviewed entries).

Other members. Genes: hpnD (H1R13_10880, A0A7X1HYN7), H1R13_14820 (A0A7X1LQM3)
